Regulon: Oropetium_20150105_06082 targets
Species: Oropetium thomaeum
Database: PlantRegMap
Method: promoter motif matches that lie in conserved elements or pass the FunTFBS conservation filter

Targets with a functional binding site (FunTFBS) (7):
Oropetium_20150105_12871, Oropetium_20150105_13416, Oropetium_20150105_15473, Oropetium_20150105_15951, Oropetium_20150105_18580, Oropetium_20150105_22978, Oropetium_20150105_23271

Targets with a motif in a conserved element (32):
Oropetium_20150105_05573, Oropetium_20150105_04010, Oropetium_20150105_22672, Oropetium_20150105_12815, Oropetium_20150105_19876, Oropetium_20150105_06168, Oropetium_20150105_16773, Oropetium_20150105_10842, Oropetium_20150105_25756, Oropetium_20150105_08687, Oropetium_20150105_13356, Oropetium_20150105_14915, Oropetium_20150105_17921, Oropetium_20150105_13610, Oropetium_20150105_24061, Oropetium_20150105_15330, Oropetium_20150105_16360, Oropetium_20150105_08835, Oropetium_20150105_01586, Oropetium_20150105_18374, Oropetium_20150105_11210, Oropetium_20150105_09950, Oropetium_20150105_00924, Oropetium_20150105_10841, Oropetium_20150105_11698,
Oropetium_20150105_19381, Oropetium_20150105_02323, Oropetium_20150105_25675, Oropetium_20150105_10602, Oropetium_20150105_16361, Oropetium_20150105_05747, Oropetium_20150105_14546
